Protein biosynthesis > ribosome biogenesis > small ribosomal subunit (SSU) > SSU processome > pre-40S ribosomal subunit nuclear assembly > assembly factor (UTP11)
Lactuca sativa, MapMan bin assignment (PLAZA 5.0)

Identifier: 17.1.3.2.1.12
Parent bin: Protein biosynthesis > ribosome biogenesis > small ribosomal subunit (SSU) > SSU processome > pre-40S ribosomal subunit nuclear assembly

Genes assigned to this bin (1):
- Lsat_1_v5_gn_2_52561
